L-arabinan degradation in Alternaria burnsii

Class: Glycan metabolism. Proteins placed by automatic annotation (unreviewed entries).

Other members. Genes: GT037_010698 (A0A8H7AV77), GT037_002872 (A0A8H7BC88), GT037_002742 (A0A8H7BCD4), GT037_001926 (A0A8H7BDU9), GT037_001971 (A0A8H7BDY3), GT037_010930 (A0A8H7EA40)
